One subsystem of EMBL GEMs Microbacterium trichothecenolyticum DSM 8608, a genome-scale metabolic model of Microbacterium trichothecenolyticum DSM 8608: 99 reactions and 88 genes.
The model file names no subsystems; reactions are grouped by the subsystem or pathway that their identifiers have in BiGG, VMH, KEGG or MetaCyc, so a group may be only a fragment of its pathway.

1. S-Propane-1,2-diol facilitated transport
   (S)-Propane-1,2-diol [extracellular space] <=> (S)-Propane-1,2-diol [cytosol]
   Genes: WP_045300158.1

2. Lacaldehyde reductase (S-propane-1,2-diol forming), EC 1.1.1.77
   H+ + L-Lactaldehyde + NADH <=> (S)-Propane-1,2-diol + NAD+  (cytosol)

3. 2hh24dd hydratase
   H2O + 2-Hydroxyhepta-2-4-dienedioate => 2,4-Dihydroxyhept-2-enedioate  (cytosol)
   Genes: WP_045300860.1

4. 2,4-dihydroxyhept-2-ene-1,7-dioic acid aldolase, EC 4.1.2.52
   2,4-Dihydroxyhept-2-enedioate => Pyruvate + Succinic semialdehyde  (cytosol)
   Genes: WP_045300858.1

5. Methylisocitrate lyase, EC 4.1.3.30
   Methylisocitrate <=> Pyruvate + Succinate  (cytosol)
   Genes: WP_045299565.1

6. 3-oxoacid CoA-transferase (Succinyl-CoA: 3-methylbutanoate)
   Succinyl-CoA + 3-Methylbutanoic acid <=> Succinate + Isovaleryl-CoA  (cytosol)

7. 4-methyl-2-oxopentaoate dehydrogenase (ferredoxin)
   4-Methyl-2-oxopentanoate + CoA + Ferredoxin (oxidized form 4:2) <=> CO2 + H+ + Isovaleryl-CoA + Ferredoxin (reduced form 4:2)  (cytosol)

8. 3-methyl-2-oxopentanoate dehydrogenase (ferredoxin)
   (S)-3-Methyl-2-oxopentanoate + CoA + Ferredoxin (oxidized form 4:2) <=> CO2 + H+ + 2-Methylbutanoyl-CoA + Ferredoxin (reduced form 4:2)  (cytosol)

9. 5-dehydro-D-gluconate reductase, EC 1.1.1.69
   5-Dehydro-D-gluconate + H+ + NADPH <=> D-Gluconate + NADP+  (cytosol)
   Genes: WP_045300528.1

10. Gluconokinase, EC 2.7.1.12
   ATP + D-Gluconate => 6-Phospho-D-gluconate + ADP + H+  (cytosol)
   Genes: WP_045300058.1 or WP_045300515.1

11. N-acetylmuramate 6-phosphate hydrolase, EC 4.2.1.126
   N-acetylmuramate 6-phosphate + H2O => N-Acetyl-D-glucosamine 6-phosphate + D-Lactate  (cytosol)

12. N-acetylglucosamine-6-phosphate deacetylase, EC 3.5.1.25
   N-Acetyl-D-glucosamine 6-phosphate + H2O => Acetate + D-Glucosamine 6-phosphate  (cytosol)
   Genes: WP_045300831.1

13. Glucosamine-6-phosphate deaminase, EC 3.5.99.6
   D-Glucosamine 6-phosphate + H2O => D-Fructose 6-phosphate + Ammonium  (cytosol)
   Genes: WP_045300825.1

14. D-fructose 6-phosphate phosphatase
   D-Fructose 6-phosphate + H2O => D-Fructose + Phosphate  (cytosol)
   Genes: WP_045297743.1

15. Hexokinase (D-fructose:ATP), EC 2.7.1.4
   ATP + D-Fructose => ADP + D-Fructose 6-phosphate + H+  (cytosol)
   Genes: WP_045298472.1 or WP_045301584.1

16. Mannitol-1-phosphate 5-dehydrogenase, EC 1.1.1.17
   D-Mannitol 1-phosphate + NAD+ <=> D-Fructose 6-phosphate + H+ + NADH  (cytosol)
   Genes: WP_045300975.1

17. Mannose-6-phosphate isomerase, EC 5.3.1.8
   D-Mannose 6-phosphate <=> D-Fructose 6-phosphate  (cytosol)
   Genes: WP_045298236.1 or WP_045301067.1

18. Xylose isomerase, EC 5.3.1.5
   D-Glucose <=> D-Fructose  (cytosol)
   Genes: WP_045301326.1

19. N-acetylmannosamine 6-phosphate epimerase, EC 5.1.3.9
   N-Acetyl-D-mannosamine 6-phosphate <=> N-Acetyl-D-glucosamine 6-phosphate  (cytosol)

20. Adenosine hydrolase, EC 3.2.2.8
   Adenosine + H2O => Adenine + D-Ribose  (cytosol)

21. Ribokinase, EC 2.7.1.15
   ATP + D-Ribose => ADP + H+ + Alpha-D-Ribose 5-phosphate  (cytosol)
   Genes: WP_045301755.1 or WP_045302419.1

22. Ribose 5-phosphate phosphatase
   H2O + Alpha-D-Ribose 5-phosphate => Phosphate + D-Ribose  (cytosol)
   Genes: WP_045297743.1

23. Alcohol dehydrogenase (glycerol), EC 1.1.1.72
   D-Glyceraldehyde + H+ + NADH <=> Glycerol + NAD+  (cytosol)
   Genes: WP_045299542.1

24. Glycerol kinase, EC 2.7.1.30
   ATP + Glycerol => ADP + Glycerol 3-phosphate + H+  (cytosol)
   Genes: WP_045300936.1

25. Glycerol-3-phosphate dehydrogenase (NADP), EC 1.1.1.94
   Glycerol 3-phosphate + NADP+ <=> Dihydroxyacetone phosphate + H+ + NADPH  (cytosol)
   Genes: WP_045297921.1

26. Rhamnulose-1-phosphate aldolase, EC 4.1.2.19
   L-Rhamnulose 1-phosphate <=> Dihydroxyacetone phosphate + L-Lactaldehyde  (cytosol)

27. Lactaldehyde dehydrogenase, EC 1.2.1.22
   H2O + L-Lactaldehyde + NAD+ => 2 H+ + L-Lactate + NADH  (cytosol)
   Genes: WP_045297361.1 or WP_045299481.1 or WP_045301927.1 or WP_052676801.1

28. Glycerol-3-phosphatase, EC 3.1.3.21
   Glycerol 3-phosphate + H2O => Glycerol + Phosphate  (cytosol)
   Genes: WP_045297743.1

29. Aldehyde dehydrogenase (phenylacetaldehyde, NAD), EC 1.2.1.5
   H2O + NAD+ + Phenylacetaldehyde <=> 2 H+ + NADH + Phenylacetic acid  (cytosol)
   Genes: WP_045296456.1 or WP_045301211.1

30. Aldehyde dehydrogenase (propanal, NADP)
   H2O + NADP+ + Propanal => 2 H+ + NADPH + Propionate (n-C3:0)  (cytosol)
   Genes: WP_045301927.1

31. Propionate kinase, EC 2.7.2.15
   ADP + Propanoyl phosphate <=> ATP + Propionate (n-C3:0)  (cytosol)
   Genes: WP_045297964.1 or WP_045300128.1

32. Aldehyde dehydrogenase (butanal, NAD)
   Butanal + H2O + NAD+ => Butyrate (n-C4:0) + 2 H+ + NADH  (cytosol)
   Genes: WP_045297361.1

33. Allantoate amidohydrolase, EC 3.5.3.9
   Allantoate + 2 H+ + 2 H2O => CO2 + 2 Ammonium + (-)-Ureidoglycolate  (cytosol)
   Genes: WP_045297090.1

34. N-acetyl-D-mannosamine kinase, EC 2.7.1.60
   N-Acetyl-D-mannosamine + ATP => N-Acetyl-D-mannosamine 6-phosphate + ADP + H+  (cytosol)

35. L-arabinose isomerase, EC 5.3.1.4
   L-Arabinose <=> L-Ribulose  (cytosol)
   Genes: WP_045297800.1

36. L-ribulokinase (L-ribulose), EC 2.7.1.16
   ATP + L-Ribulose => ADP + H+ + L-Ribulose 5-phosphate  (cytosol)
   Genes: WP_045297801.1

37. L-ribulose-phosphate 4-epimerase, EC 5.1.3.4
   L-Ribulose 5-phosphate <=> D-Xylulose 5-phosphate  (cytosol)
   Genes: WP_045297802.1

38. Arginine deiminase, EC 3.5.3.6
   L-Arginine + H2O => L-Citrulline + Ammonium  (cytosol)
   Genes: WP_045299727.1

39. 6-phospho-beta-glucosidase
   H2O + 6pgg c => D-Glucose 6-phosphate + D-Glucose  (cytosol)
   Genes: WP_045299971.1

40. Phosphoglucomutase, EC 5.4.2.5
   D-Glucose 1-phosphate <=> D-Glucose 6-phosphate  (cytosol)
   Genes: WP_045297027.1 or WP_045302366.1

41. Alpha,alpha-trehalose-phosphate synthase (UDP-forming), EC 2.4.1.15
   D-Glucose 6-phosphate + UDPglucose => H+ + Alpha,alpha'-Trehalose 6-phosphate + UDP  (cytosol)
   Genes: WP_045297965.1

42. Trehalose-phosphatase, EC 3.1.3.12
   H2O + Alpha,alpha'-Trehalose 6-phosphate => Phosphate + Trehalose  (cytosol)
   Genes: WP_045297964.1

43. Maltose trehalose isomerase, EC 5.4.99.16
   Trehalose <=> Maltose  (cytosol)
   Genes: WP_045296862.1

44. 3,5-cyclic-nucleotide phosphodiesterase
   H2O + Cyclic diguanosine monophosphate => H+ + 5-Phosphoguanylyl(3->5)guanosine  (cytosol)
   Genes: WP_045298162.1 or WP_084695526.1 or WP_084695669.1 or WP_084695782.1

45. Cytidine hydrolase, EC 3.2.2.8
   Cytidine + H2O => Cytosine + D-Ribose  (cytosol)

46. Deoxyribokinase, EC 2.7.1.15
   ATP + Deoxyribose => 2-Deoxy-D-ribose 5-phosphate + ADP + H+  (cytosol)
   Genes: WP_045302419.1

47. Deoxyribose-phosphate aldolase, EC 4.1.2.4
   2-Deoxy-D-ribose 5-phosphate => Acetaldehyde + Glyceraldehyde 3-phosphate  (cytosol)
   Genes: WP_045297362.1

48. Aldehyde dehydrogenase (acetaldehyde, NAD), EC 1.2.1.5
   Acetaldehyde + H2O + NAD+ => Acetate + 2 H+ + NADH  (cytosol)
   Genes: WP_045297361.1 or WP_045298386.1 or WP_045299521.1 or WP_045301927.1 or WP_052676801.1 or WP_084695379.1

49. Aldehyde dehydrogenase (acetaldehyde, NADP), EC 1.2.1.5
   Acetaldehyde + H2O + NADP+ => Acetate + 2 H+ + NADPH  (cytosol)
   Genes: WP_045299481.1 or WP_045301927.1

50. Beta-fructofuranosidase, EC 3.2.1.26
   H2O + Sucrose 6-phosphate => D-Fructose + D-Glucose 6-phosphate  (cytosol)

51. Formyl-CoA Transferase, EC 2.8.3.16
   Formyl-CoA + Oxalate <=> Formate + Oxalyl-CoA  (cytosol)
   Genes: WP_045299544.1

52. Fructose-1-phosphate kinase, EC 2.7.1.56
   ATP + D-Fructose 1-phosphate => ADP + D-Fructose 1,6-bisphosphate + H+  (cytosol)
   Genes: WP_045297933.1

53. A-galactosidase (melibiose), EC 3.2.1.22
   H2O + Melibiose => D-Galactose + D-Glucose  (cytosol)
   Genes: WP_045297317.1 or WP_045298466.1 or WP_084695425.1

54. Galactokinase, EC 2.7.1.6
   ATP + D-Galactose <=> ADP + Alpha-D-Galactose 1-phosphate + H+  (cytosol)
   Genes: WP_045296976.1

55. Glucuronate isomerase (D-glucuronate), EC 5.3.1.12
   D-Glucuronate <=> D-Fructuronate  (cytosol)

56. Mannonate oxidoreductase, EC 1.1.1.57
   D-Mannonate + NAD+ <=> D-Fructuronate + H+ + NADH  (cytosol)
   Genes: WP_045297102.1

57. Hydroxypyruvate isomerase, EC 5.3.1.22
   Hydroxypyruvate <=> 2-Hydroxy-3-oxopropanoate  (cytosol)
   Genes: WP_045298613.1

58. L-idonate 5-dehydrogenase, EC 1.1.1.366
   5-Dehydro-D-gluconate + H+ + NADH <=> L-Idonate + NAD+  (cytosol)
   Genes: WP_045300530.1

59. L-indonate 5-dehydrogenase (NADP), EC 1.1.1.264
   5-Dehydro-D-gluconate + H+ + NADPH => L-Idonate + NADP+  (cytosol)
   Genes: WP_045300530.1

60. Ketoinositol reductase
   Myo-Inositol + NADP+ <=> H+ + NADPH + 2-Inosose  (cytosol)
   Genes: WP_045298593.1 or WP_045300517.1

61. B-galactosidase, EC 3.2.1.23
   H2O + Lactose => D-Galactose + D-Glucose  (cytosol)
   Genes: WP_045296962.1 or WP_045297020.1 or WP_045298183.1 or WP_045298710.1 or WP_052676677.1 or WP_084695616.1

62. B-galactosidase, EC 3.2.1.23
   H2O + Lactose => D-Galactose + D-Glucose  (periplasm)
   Genes: WP_045297665.1 or WP_045298183.1

63. 2-methylcitrate synthase, EC 2.3.3.5
   H2O + Oxaloacetate + Propanoyl-CoA => 2-Methylcitrate + CoA + H+  (cytosol)

64. 2-methylcitrate dehydratase, EC 4.2.1.79
   2-Methylcitrate => Cis-2-Methylaconitate + H2O  (cytosol)
   Genes: WP_045298400.1 or WP_045299567.1

65. 2-methylisocitrate dehydratase, EC 4.2.1.99
   Cis-2-Methylaconitate + H2O <=> Methylisocitrate  (cytosol)

66. Maltodextrin glucosidase (maltoheptaose), EC 3.2.1.20
   H2O + Maltoheptaose => D-Glucose + Maltohexaose  (cytosol)
   Genes: WP_084695425.1

67. Maltodextrin glucosidase (maltohexaose), EC 3.2.1.20
   H2O + Maltohexaose => D-Glucose + Maltopentaose  (cytosol)
   Genes: WP_084695425.1

68. Maltodextrin glucosidase (maltopentaose), EC 3.2.1.74
   H2O + Maltopentaose => D-Glucose + Maltotetraose  (cytosol)
   Genes: WP_084695425.1

69. Maltodextrin glucosidase (maltotetraose)
   H2O + Maltotetraose => D-Glucose + Maltotriose  (cytosol)
   Genes: WP_084695425.1

70. Maltodextrin glucosidase (maltotriose), EC 3.2.1.20
   H2O + Maltotriose => D-Glucose + Maltose  (cytosol)
   Genes: WP_084695425.1

71. Methylmalonyl-CoA mutase, EC 5.4.99.2
   Succinyl-CoA => (R)-Methylmalonyl-CoA  (cytosol)

72. Methylmalonyl-CoA epimerase, EC 5.1.99.1
   (R)-Methylmalonyl-CoA <=> (S)-Methylmalonyl-CoA  (cytosol)
   Genes: WP_045299555.1

73. D-mannonate hydrolyase, EC 4.2.1.8
   D-Mannonate => 2-Dehydro-3-deoxy-D-gluconate + H2O  (cytosol)

74. 2-dehydro-3-deoxygluconokinase, EC 2.7.1.45
   2-Dehydro-3-deoxy-D-gluconate + ATP => 2-Dehydro-3-deoxy-D-gluconate 6-phosphate + ADP + H+  (cytosol)
   Genes: WP_045297111.1

75. 2-oxopent-4-enoate hydratase, EC 4.2.1.80
   H2O + 2-Oxopent-4-enoate => 4-Hydroxy-2-oxopentanoate  (cytosol)
   Genes: WP_045300860.1

76. Ring 1,2-phenylacetyl-CoA epoxidase (NADPH)
   H+ + NADPH + O2 + Phenylacetyl-CoA => H2O + NADP+ + Ring 1,2-epoxyphenylacetyl-CoA  (cytosol)

77. Ring 1,2-epoxyphenylacetyl-CoA isomerase (oxepin-CoA forming)
   Ring 1,2-epoxyphenylacetyl-CoA <=> 2-oxepin-2(3H)-ylideneacetyl-CoA  (cytosol)
   Genes: WP_045300884.1 or WP_084695598.1

78. Oxepin-CoA hydrolase/ 3-oxo-5,6-dehydrosuberyl-CoA semialdehyde dehydrogenase (NADP+)
   2-oxepin-2(3H)-ylideneacetyl-CoA + 2 H2O + NADP+ => 3-oxo-5,6-dehydrosuberyl-CoA + 2 H+ + NADPH  (cytosol)
   Genes: WP_045300872.1

79. 3-oxo-5,6-dehydrosuberyl-CoA thiolase, EC 2.3.1.223
   3-oxo-5,6-dehydrosuberyl-CoA + CoA => 2,3-dehydroadipyl-CoA + Acetyl-CoA  (cytosol)
   Genes: (WP_045298645.1 and WP_045300884.1) or (WP_045298645.1 and WP_084695598.1)

80. 2,3-dehydroadipyl-CoA hydratase, EC 4.2.1.17
   2,3-dehydroadipyl-CoA + H2O <=> (3S)-3-Hydroxyadipyl-CoA  (cytosol)
   Genes: WP_045302575.1

81. 3-hydroxyadipyl-CoA dehydrogenase (NAD+), EC 1.1.1.35
   (3S)-3-Hydroxyadipyl-CoA + NAD+ <=> H+ + NADH + 3-Oxoadipyl-CoA  (cytosol)

82. Phosphoglycolate phosphatase, EC 3.1.3.18
   2-Phosphoglycolate + H2O => Glycolate + Phosphate  (cytosol)
   Genes: WP_045302038.1 or WP_045302366.1

83. Glycolate oxidase
   Glycolate + Ubiquinone-8 => Glyoxylate + Ubiquinol-8  (cytosol)
   Genes: WP_045300827.1

84. Glycolate oxidase
   Glycolate + Menaquinone 8 => Glyoxylate + Menaquinol 8  (cytosol)
   Genes: WP_045300827.1

85. Glycolate oxidase
   2-Demethylmenaquinone 8 + Glycolate => 2-Demethylmenaquinol 8 + Glyoxylate  (cytosol)
   Genes: WP_045300827.1

86. Phosphomannomutase, EC 5.4.2.8
   D-Mannose 1-phosphate <=> D-Mannose 6-phosphate  (cytosol)
   Genes: WP_045298021.1 or WP_045301571.1

87. Mannose 6-phosphate phosphatase
   H2O + D-Mannose 6-phosphate => D-Mannose + Phosphate  (cytosol)
   Genes: WP_045297743.1 or WP_045299157.1

88. Hexokinase (D-mannose:ATP), EC 2.7.1.7
   ATP + D-Mannose => ADP + H+ + D-Mannose 6-phosphate  (cytosol)
   Genes: WP_045298472.1

89. Phosphate acetyltransferase, EC 2.3.1.8
   Phosphate + Propanoyl-CoA => CoA + Propanoyl phosphate  (cytosol)

90. L-rhamnose isomerase, EC 5.3.1.14
   L-Rhamnose <=> L-Rhamnulose  (cytosol)
   Genes: WP_045299750.1

91. Rhamnulokinase, EC 2.7.1.5
   ATP + L-Rhamnulose => ADP + H+ + L-Rhamnulose 1-phosphate  (cytosol)
   Genes: WP_045299744.1

92. Sucrose hydrolyzing enzyme, EC 3.2.1.48
   H2O + Sucrose => D-Fructose + D-Glucose  (cytosol)

93. UDPglucose 4-epimerase, EC 5.1.3.2
   UDPglucose <=> UDPgalactose  (cytosol)
   Genes: WP_045296980.1 or WP_045297614.1 or WP_045297815.1 or WP_045300972.1

94. Xylose isomerase, EC 5.3.1.5
   D-Xylose <=> D-Xylulose  (cytosol)
   Genes: WP_045301326.1

95. Xylulokinase, EC 2.7.1.17
   ATP + D-Xylulose => ADP + H+ + D-Xylulose 5-phosphate  (cytosol)
   Genes: WP_045301328.1

96. Gamma-glutamyl-gamma aminobutyric acid dehydrogenase, EC 1.2.1.-
   Gamma-glutamyl-gamma-butyraldehyde + H2O + NADP+ <=> Gamma-glutamyl-gamma aminobutyric acid + 2 H+ + NADPH  (cytosol)
   Genes: WP_045299521.1 or WP_052676801.1

97. Gamma-glutamyl-gamma-aminobutyric acid hydrolase, EC 3.5.1.94
   Gamma-glutamyl-gamma aminobutyric acid + H2O => 4-Aminobutanoate + L-Glutamate  (cytosol)

98. Gamma glutamyl putrescine synthase, EC 6.3.1.11
   ATP + L-Glutamate + Putrescine => ADP + Gamma-glutamyl-putrescine + H+ + Phosphate  (cytosol)

99. Gamma glutamyl putrescine oxidase
   Gamma-glutamyl-putrescine + H2O + O2 => Gamma-glutamyl-gamma-butyraldehyde + Hydrogen peroxide + Ammonium  (cytosol)
   Genes: WP_045300407.1 or WP_045301364.1

Subsystem: Alternate Carbon Metabolism